superpathway of phylloquinol biosynthesis

Organism: Prunus avium
Source: SweetcherryCyc enzyme list, placed on PMN pathways by enzyme name (computationally predicted pathway/genome database)

Reactions in order:
[geranylgeranyl diphosphate biosynthesis]
1. (2E,6E)-farnesyl diphosphate + 3-methylbut-3-en-1-yl diphosphate => geranylgeranyl diphosphate + diphosphate (EC 2.5.1.29; FARNESYLTRANSTRANSFERASE-RXN)
   enzyme: geranylgeranyl diphosphate synthase, encoded by PAV_SC0000095.1_G1540.1.MK, PAV_SC0001770.1_G120.1.MK, PAV_SC0000348.1_G1090.1.MK, PAV_SC0000373.1_G960.1.MK, PAV_SC0000464.1_G410.1.MK
[phytyl diphosphate biosynthesis]
2. geranylgeranyl diphosphate + NADPH + H+ => dihydrogeranylgeranyl diphosphate + NADP+ (EC 1.3.1; RXN-7658)
   enzyme: geranylgeranyl diphosphate reductase, encoded by PAV_SC0000877.1_G840.1.MK, PAV_SC0001229.1_G080.1.MK
3. dihydrogeranylgeranyl diphosphate + NADPH + H+ => tetrahydrogeranylgeranyl diphosphate + NADP+ (EC 1.3.1; RXN-7659)
   enzyme: dihydrogeranylgeranyl diphosphate reductase, encoded by PAV_SC0000877.1_G840.1.MK, PAV_SC0001229.1_G080.1.MK
4. tetrahydrogeranylgeranyl diphosphate + NADPH + H+ => phytyl diphosphate + NADP+ (EC 1.3.1; RXN-7660)
   enzyme: tetrahydrogeranylgeranyl diphosphate reductase, encoded by PAV_SC0000877.1_G840.1.MK, PAV_SC0001229.1_G080.1.MK
[2-carboxy-1,4-naphthoquinol biosynthesis]
5. chorismate => isochorismate (EC 5.4.4.2; ISOCHORSYN-RXN)
   enzyme: isochorismate synthase, encoded by PAV_SC0000259.1_G180.1.MK, PAV_CO4046415.1_G010.1.BR
6. H+ + isochorismate + 2-oxoglutarate => (1R,2S,5S,6S)-2-succinyl-5-enolpyruvyl-6-hydroxycyclohex-3-ene-1-carboxylate + CO2 (EC 2.2.1.9; 2.5.1.64-RXN)
   enzyme: 2-succinyl-5-enolpyruvyl-6-hydroxy-3-cyclohexene-1-carboxylate synthase, encoded by PAV_SC0000588.1_G330.1.MK
7. (1R,2S,5S,6S)-2-succinyl-5-enolpyruvyl-6-hydroxycyclohex-3-ene-1-carboxylate => (1R,6R)-6-hydroxy-2-succinylcyclohexa-2,4-diene-1-carboxylate + pyruvate (EC 4.2.99.20; RXN-9310)
   enzyme: (1R,6R)-2-succinyl-6-hydroxy-2,4-cyclohexadiene-1-carboxylate synthase, encoded by PAV_SC0000588.1_G330.1.MK
8. (1R,6R)-6-hydroxy-2-succinylcyclohexa-2,4-diene-1-carboxylate => 2-succinylbenzoate + H2O (EC 4.2.1.113; O-SUCCINYLBENZOATE-COA-SYN-RXN)
   enzyme: o-succinylbenzoate synthase, encoded by PAV_SC0000588.1_G330.1.MK
9. 2-succinylbenzoate + coenzyme A + ATP => 4-(2'-carboxyphenyl)-4-oxobutyryl-CoA + AMP + diphosphate (EC 6.2.1.26; O-SUCCINYLBENZOATE-COA-LIG-RXN)
   no enzyme is linked to this step in the database
10. H+ + 4-(2'-carboxyphenyl)-4-oxobutyryl-CoA => 1,4-dihydroxy-2-naphthoyl-CoA + H2O (EC 4.1.3.36; NAPHTHOATE-SYN-RXN)
   enzyme: 1,4-dihydroxy-2-naphthoyl-CoA synthase, encoded by PAV_SC0000354.1_G700.1.MK
11. 1,4-dihydroxy-2-naphthoyl-CoA + H2O => H+ + 1,4-dihydroxy-2-naphthoate + coenzyme A (EC 3.1.2.28; RXN-9311)
   enzyme: 1,4-dihydroxy-2-naphthoyl-CoA hydrolase, encoded by PAV_SC0000980.1_G120.1.MK, PAV_SC0000588.1_G330.1.MK
[phylloquinol biosynthesis]
12. 1,4-dihydroxy-2-naphthoate + an oxidized electron carrier => 2-carboxy-1,4-naphthoquinone + a reduced two electron carrier (RXN-17066)
   no enzyme is linked to this step in the database
13. 2-carboxy-1,4-naphthoquinone + phytyl diphosphate + H+ => demethylphylloquinone + diphosphate + CO2 (EC 2.5.1.130; RXN-7568)
   enzyme: 1,4-dihydroxy-2-naphthoate phytyltransferase, encoded by PAV_SC0001216.1_G010.1.BR, PAV_SC0003218.1_G080.1.MK
14. demethylphylloquinone + NADPH + H+ => demethylphylloquinol + NADP+ (EC 1.6.5.12; RXN-17007)
   enzyme: demethylphylloquinone dehydrogenase, encoded by PAV_SC0000370.1_G410.1.MK, PAV_SC0000627.1_G130.1.MK
15. S-adenosyl-L-methionine + demethylphylloquinol => phylloquinol + S-adenosyl-L-homocysteine + H+ (EC 2.1.1.329; RXN-7569)
   enzyme: demethylphylloquinol methyltransferase, encoded by PAV_CO4020691.1_G010.1.MK, PAV_SC0000029.1_G140.1.MK

Genes (18): PAV_SC0000095.1_G1540.1.MK, PAV_SC0001770.1_G120.1.MK, PAV_SC0000348.1_G1090.1.MK, GGR, PAV_SC0000464.1_G410.1.MK, PAV_SC0000877.1_G840.1.MK, PAV_SC0001229.1_G080.1.MK, PAV_SC0000259.1_G180.1.MK, PAV_CO4046415.1_G010.1.BR, PHYLLO, PAV_SC0000354.1_G700.1.MK, PAV_SC0000980.1_G120.1.MK, PAV_SC0001216.1_G010.1.BR, PAV_SC0003218.1_G080.1.MK, NDC1, PAV_SC0000627.1_G130.1.MK, PAV_CO4020691.1_G010.1.MK, PAV_SC0000029.1_G140.1.MK

Identifier: PWY-5863
Synonyms: superpathway of phylloquinone biosynthesis
Pathway class: Phylloquinol Biosynthesis
Sub-pathways: geranylgeranyl diphosphate biosynthesis; phytyl diphosphate biosynthesis; 2-carboxy-1,4-naphthoquinol biosynthesis; phylloquinol biosynthesis
Linked pathways: (2E,6E)-farnesyl diphosphate -> trans, trans-farnesyl diphosphate biosynthesis; chorismate -> chorismate biosynthesis I

Summary (from the reference record of this pathway):
General Background: Phylloquinone (vitamin K1, 2-methyl-3-phytyl-1,4-naphthoquinone) acts as the electron transfer cofactor A1 of photosystem I (PS I) in higher plants and cyanobacteria. In non-photosynthetic microbes the very similar compound a menaquinone plays an essential role in several anaerobic electron transport systems [PMID 8626063]. The chemical structure of menaquinone (vitamin K2) exhibits a partly unsaturated side chain consisting most often 7 prenyl units, whereas phylloquinone consists of a mostly saturated phytyl side chain of 4 units [PMID 15686525]. The biosynthesis of phylloquinone was studied in detail in the cyanobacterium Synechocystis sp. PCC 6803 and the genes encoding enzymes of this pathway were identified by comparison with genes encoding enzymes of the menaquinone biosynthetic pathway in Escherichia coli (see menaquinol-8 biosynthesis) [PMID 8626063]. With the isolation and functional confirmation of the homolog genes in Synechocystis encoding for MONOMER-13822, MONOMER-13896 [PMID 10722690], demethylphylloquinol methyltransferase [PMID 11772039], MONOMER-13897 and O-succinylbenzoate synthase, most of the enzymatic steps of the phylloquinone bisoynthesis have been determined and proven to be highly identical with those in the menaquinone biosynthesis. The biosynthesis of certain components of the multienzyme complex PS I (such as phylloquinone) in cyanobacteria and plants have been found to follow analogous routes, including corresponding enzymatic activities, reflecting the phylogenetic origin of PS I in photosynthetic microbes. About this Pathway: The enzymatic steps involved in the biosynthesis of phylloquinone in cyanobacteria and plants are almost identical to the biosynthetic route leading to the microbial complement menaquinone. The discernible step between phylloquinone and menaquinone biosynthesis is the prenylation of 1,4-dihydroxy-2-naphthoate (DHNA). The DHNA phytyltransferase catalyzes the attachment of a C-20 phytyl side chain leading to demethylphylloquinone [PMID 15686525], whereas microbial DHNA prenyltransferases attache a multiprenyl side chain, forming demethylmenaquinones. The length of the side chain varies among different species. It has been found that phylloquinone is not absolutely required for efficient electron transfer in PS I [PMID 10722690]. At least in Synechocystis sp. PCC 6803, benzoquinones such as plastoquinone-9, which usually act as secondary electron acceptors in PS II [PMID 11470786, 15681848], can efficiently replace phylloquinone in the A1-site of PS I as a one-electron cofactor. However, as shown in both Arabidopsis and Synechocystis sp. PCC 6803 mutants, the deficiency of phylloquinone causes distortions in the thylakoid structure of chloroplasts, decreases the content of PS I, and affects the functionality of PS II [PMID 15686525].
